Organism: Dicrurus megarhynchus. Proteins placed by automatic annotation (unreviewed entries).

Member: purine-nucleoside phosphorylase (EC 2.4.2.1). Genes: Pnp_1 (DICMEG_R08717, A0A7K9ZE29)
  guanosine + phosphate = alpha-D-ribose 1-phosphate + guanine [RHEA:13233]
  inosine + phosphate = alpha-D-ribose 1-phosphate + hypoxanthine [RHEA:27646]
  2'-deoxyinosine + phosphate = 2-deoxy-alpha-D-ribose 1-phosphate + hypoxanthine [RHEA:27750]
  2'-deoxyguanosine + phosphate = 2-deoxy-alpha-D-ribose 1-phosphate + guanine [RHEA:27738]
Member: purine-nucleoside phosphorylase (EC 2.4.2.1). Genes: Pnp_0 (DICMEG_R09302, A0A7K9Z7N0)
  inosine + phosphate = alpha-D-ribose 1-phosphate + hypoxanthine [RHEA:27646]
  guanosine + phosphate = alpha-D-ribose 1-phosphate + guanine [RHEA:13233]
  2'-deoxyinosine + phosphate = 2-deoxy-alpha-D-ribose 1-phosphate + hypoxanthine [RHEA:27750]
  2'-deoxyguanosine + phosphate = 2-deoxy-alpha-D-ribose 1-phosphate + guanine [RHEA:27738]

Pathway: purine nucleoside salvage (purine metabolism) in Dicrurus megarhynchus.
